One subsystem of AGORA2 Bacteroides clarus ERR2221286, a genome-scale metabolic model of Bacteroides clarus ERR2221286, version 2.01: 3 reactions and 6 genes.

- NAD+ + Prephenate -> 3-(4-hydroxyphenyl)pyruvate + CO2 + NADH in the cytosol. prephenate dehydrogenase (EC 1.3.1.12), encoded by ERR2221286.contigs.RAST.CDS.2942.
- 2-Oxoglutarate + L-tyrosine <-> 3-(4-hydroxyphenyl)pyruvate + L-glutamate in the cytosol. Tyrosine Transaminase (EC 2.6.1.1, 2.6.1.5, 2.6.1.57, 2.6.1.9), encoded by (ERR2221286.contigs.RAST.CDS.2940 or ERR2221286.contigs.RAST.CDS.2479 or ERR2221286.contigs.RAST.CDS.537 or ERR2221286.contigs.RAST.CDS.2187) or ERR2221286.contigs.RAST.CDS.2940 or (ERR2221286.contigs.RAST.CDS.76 and unknown gene).
- NADP+ + Prephenate -> 3-(4-hydroxyphenyl)pyruvate + CO2 + NADPH in the cytosol. PrephenateNADP+ oxidoreductase(decarboxylating) (EC 1.3.1.13), encoded by ERR2221286.contigs.RAST.CDS.2942.

Subsystem: Tyrosine metabolism